Protein modification > glycosylation > N-linked glycosylation > oligosaccharyl transferase (OST) complex
Salvia bowleyana, MapMan bin assignment (PLAZA 5.0)

Identifier: 18.1.1.5
Parent bin: Protein modification > glycosylation > N-linked glycosylation
Child terms with annotated genes: Protein modification > glycosylation > N-linked glycosylation > oligosaccharyl transferase (OST) complex > component OST1 (2); Protein modification > glycosylation > N-linked glycosylation > oligosaccharyl transferase (OST) complex > component OST2 (1); Protein modification > glycosylation > N-linked glycosylation > oligosaccharyl transferase (OST) complex > component OST3/6 (1); Protein modification > glycosylation > N-linked glycosylation > oligosaccharyl transferase (OST) complex > component DGL1 (2); Protein modification > glycosylation > N-linked glycosylation > oligosaccharyl transferase (OST) complex > component HAP6 (1); Protein modification > glycosylation > N-linked glycosylation > oligosaccharyl transferase (OST) complex > component STT3 (3)

Protein modification > glycosylation > N-linked glycosylation > oligosaccharyl transferase (OST) complex > component OST1 (2):
SalBow7G1725, SalBow3G4494

Protein modification > glycosylation > N-linked glycosylation > oligosaccharyl transferase (OST) complex > component OST2 (1):
- SalBow1G7612

Protein modification > glycosylation > N-linked glycosylation > oligosaccharyl transferase (OST) complex > component OST3/6 (1):
- SalBow8G5594

Protein modification > glycosylation > N-linked glycosylation > oligosaccharyl transferase (OST) complex > component DGL1 (2):
SalBow5G3169, SalBow6G3366

Protein modification > glycosylation > N-linked glycosylation > oligosaccharyl transferase (OST) complex > component HAP6 (1):
- SalBow4G0483

Protein modification > glycosylation > N-linked glycosylation > oligosaccharyl transferase (OST) complex > component STT3 (3):
SalBow5G5474, SalBow7G3206, SalBow8G4863
